Valine, leucine and isoleucine biosynthesis - Thermosynechococcus sichuanensis
KEGG pathway tsq00290
Organism: Thermosynechococcus sichuanensis (Prokaryotes > Bacteria > Cyanobacteriota > Thermosynechococcus)
Genes are placed on KEGG's reference pathway by orthology. The organism may not use every step.
Only part of this genome's gene assignments is listed here.
Class: Metabolism > Amino acid metabolism

Valine/isoleucine biosynthesis, pyruvate => valine / 2-oxobutanoate => isoleucine (module M00019, complete in this genome)
1) Pyruvate => (S)-2-Acetolactate. (S)-2-Acetolactate + CO2 <=> 2 Pyruvate (R00226, EC 2.2.1.6). Catalysed by acetolactate synthase I/II/III large subunit: D3A95_10945, ilvB (D3A95_12225); acetolactate synthase I/III small subunit: ilvN (D3A95_04075).
2) (S)-2-Acetolactate <=> 3-Hydroxy-3-methyl-2-oxobutanoic acid (R05071, EC 1.1.1.86). Catalysed by ketol-acid reductoisomerase: ilvC (D3A95_07660).
3) 3-Hydroxy-3-methyl-2-oxobutanoic acid <=> (R)-2,3-Dihydroxy-3-methylbutanoate. (R)-2,3-Dihydroxy-3-methylbutanoate + NADP+ <=> 3-Hydroxy-3-methyl-2-oxobutanoic acid + NADPH + H+ (R04440, EC 1.1.1.86). Catalysed by ketol-acid reductoisomerase: ilvC.
- Alternative to steps 2-3: (S)-2-Acetolactate => (R)-2,3-Dihydroxy-3-methylbutanoate. (R)-2,3-Dihydroxy-3-methylbutanoate + NADP+ <=> (S)-2-Acetolactate + NADPH + H+ (R04439, EC 1.1.1.86). Catalysed by ketol-acid reductoisomerase: ilvC.
4) (R)-2,3-Dihydroxy-3-methylbutanoate => 3-Methyl-2-oxobutanoic acid. (R)-2,3-Dihydroxy-3-methylbutanoate <=> 3-Methyl-2-oxobutanoic acid + H2O (R04441, EC 4.2.1.9). Catalysed by dihydroxy-acid dehydratase: ilvD (D3A95_00595).
5) 3-Methyl-2-oxobutanoic acid => L-Valine. Reaction R01214.
6) New starting compound: 2-Oxobutanoate => (S)-2-Aceto-2-hydroxybutanoate. Pyruvate + 2-Oxobutanoate <=> (S)-2-Aceto-2-hydroxybutanoate + CO2 (R08648, EC 2.2.1.6). Catalysed by acetolactate synthase I/II/III large subunit: D3A95_10945, ilvB; acetolactate synthase I/III small subunit: ilvN.
7) (S)-2-Aceto-2-hydroxybutanoate <=> (R)-3-Hydroxy-3-methyl-2-oxopentanoate (R05069, EC 1.1.1.86). Catalysed by ketol-acid reductoisomerase: ilvC.
8) (R)-3-Hydroxy-3-methyl-2-oxopentanoate <=> (R)-2,3-Dihydroxy-3-methylpentanoate. (R)-2,3-Dihydroxy-3-methylpentanoate + NADP+ <=> (R)-3-Hydroxy-3-methyl-2-oxopentanoate + NADPH + H+ (R05068, EC 1.1.1.86). Catalysed by ketol-acid reductoisomerase: ilvC.
9) (R)-2,3-Dihydroxy-3-methylpentanoate => (S)-3-Methyl-2-oxopentanoic acid. (R)-2,3-Dihydroxy-3-methylpentanoate <=> (S)-3-Methyl-2-oxopentanoic acid + H2O (R05070, EC 4.2.1.9). Catalysed by dihydroxy-acid dehydratase: ilvD.
10) (S)-3-Methyl-2-oxopentanoic acid => L-Isoleucine. Reaction R02199.

Leucine biosynthesis, 2-oxoisovalerate => 2-oxoisocaproate (module M00432, complete in this genome)
1) 3-Methyl-2-oxobutanoic acid + Acetyl-CoA => alpha-Isopropylmalate. Reaction R01213.
2) alpha-Isopropylmalate <=> (2R,3S)-3-Isopropylmalate. alpha-Isopropylmalate <=> 2-Isopropylmaleate + H2O (R03968, EC 4.2.1.33). Catalysed by 3-isopropylmalate/(R)-2-methylmalate dehydratase large subunit: leuC (D3A95_04600); 3-isopropylmalate/(R)-2-methylmalate dehydratase small subunit: leuD (D3A95_09985). Then: (2R,3S)-3-Isopropylmalate <=> 2-Isopropylmaleate + H2O (R04001, EC 4.2.1.33). Catalysed by 3-isopropylmalate/(R)-2-methylmalate dehydratase large subunit: leuC; 3-isopropylmalate/(R)-2-methylmalate dehydratase small subunit: leuD.
3) (2R,3S)-3-Isopropylmalate => 4-Methyl-2-oxopentanoate. (2R,3S)-3-Isopropylmalate + NAD+ <=> (2S)-2-Isopropyl-3-oxosuccinate + NADH + H+ (R04426, EC 1.1.1.85). Catalysed by 3-isopropylmalate dehydrogenase: leuB (D3A95_06205). Then: 4-Methyl-2-oxopentanoate + CO2 <=> (2S)-2-Isopropyl-3-oxosuccinate (R01652). Non-enzymatic.

Isoleucine biosynthesis, pyruvate => 2-oxobutanoate (module M00535, partly present)
1) Pyruvate => (R)-2-Methylmalate. Reaction R07399.
2) (R)-2-Methylmalate => 2-Methylmaleate. (R)-2-Methylmalate <=> 2-Methylmaleate + H2O (R03896, EC 4.2.1.35). Catalysed by 3-isopropylmalate/(R)-2-methylmalate dehydratase large subunit: leuC; 3-isopropylmalate/(R)-2-methylmalate dehydratase small subunit: leuD.
3) 2-Methylmaleate => D-erythro-3-Methylmalate. 2-Methylmaleate + H2O <=> D-erythro-3-Methylmalate (R03898, EC 4.2.1.35). Catalysed by 3-isopropylmalate/(R)-2-methylmalate dehydratase large subunit: leuC; 3-isopropylmalate/(R)-2-methylmalate dehydratase small subunit: leuD.
4) D-erythro-3-Methylmalate => 2-Oxobutanoate. 2-Oxobutanoate + CO2 + NADH + H+ <=> D-erythro-3-Methylmalate + NAD+ (R00994, EC 1.1.1.85). Catalysed by 3-isopropylmalate dehydrogenase: leuB.

Modules complete in this genome
- Valine/isoleucine biosynthesis, pyruvate => valine / 2-oxobutanoate => isoleucine (M00019)
- Leucine biosynthesis, 2-oxoisovalerate => 2-oxoisocaproate (M00432)
